Hexose metabolism in Mucilaginibacter terrigena

Class: Carbohydrate metabolism. Proteins placed by automatic annotation (unreviewed entries).

Member: aldose 1-epimerase (EC 5.1.3.3). Genes: EWM62_14985 (A0A4Q5LJW1), EWM62_03515 (A0A4Q5LSL3)
  alpha-D-glucose = beta-D-glucose [RHEA:10264]
